Organism: Acidiphilium multivorum AIU301, genome GCF_000202835.1 (Alphaproteobacteria); 2 of 5 orthologous groups of one pathway present.

- XapA, Purine nucleoside phosphorylase (COG0005; EC 2.4.2.1): ACMV_RS16355 (WP_013641124.1, 297 aa)
- Apt, Adenine/guanine phosphoribosyltransferases (COG0503; EC 2.4.2.7): ACMV_RS02435 (WP_011941503.1, 171 aa), ACMV_RS15295 (WP_007422887.1, 162 aa)
Not found in this genome: DeoD (COG0813), HptA (COG0634), Hpt1 (COG2236)

Pathway or system: Purine salvage.
